# Phytohormone action > abscisic acid > perception and signalling > receptor activities > regulatory phosphatase positive regulator (EAR1)

Organism: Aegilops tauschii
Source: MapMan bin assignment (PLAZA 5.0)

Genes assigned to this bin (1):
- AET4Gv20551200

Identifier: 11.1.2.1.3
Parent bin: Phytohormone action > abscisic acid > perception and signalling > receptor activities
